Protein biosynthesis > ribosome biogenesis > small ribosomal subunit (SSU) > SSU proteome > associated component RACK1
Tarenaya hassleriana, MapMan bin assignment (PLAZA 5.0)

Identifier: 17.1.3.1.33
Parent bin: Protein biosynthesis > ribosome biogenesis > small ribosomal subunit (SSU) > SSU proteome

Genes assigned to this bin (5):
- THA.LOC104812161
- THA.LOC104813915
- THA.LOC104820359
- THA.LOC104820360
- THA.LOC104821835
